A KEGG organism pathway
Organism: Palleronia sp. LCG004 (Prokaryotes > Bacteria > Alphaproteobacteria > Palleronia)
Derived from the reference map by orthology, which does not show that the pathway is active here.

Reaction sequence 1 (genes listed for only part of it)
Step 1: L-Glutamate => 4-Aminobutanoate. Reaction R00261. No gene is listed for this step.
Step 2: 4-Aminobutanoate <=> Succinate semialdehyde. 4-Aminobutanoate + Pyruvate <=> Succinate semialdehyde + L-Alanine (R10178, EC 2.6.1.96). Catalysed by 4-aminobutyrate---pyruvate transaminase: RVY76_14980.
Step 3: Succinate semialdehyde => Succinate. Succinate semialdehyde + NAD+ + H2O <=> Succinate + NADH + H+ (R00713, EC 1.2.1.16). Catalysed by succinate-semialdehyde dehydrogenase / glutarate-semialdehyde dehydrogenase: RVY76_11875, RVY76_16460. Alternatively: Succinate semialdehyde + NADP+ + H2O <=> Succinate + NADPH + H+ (R00714, EC 1.2.1.16, 1.2.1.79). Catalysed by succinate-semialdehyde dehydrogenase / glutarate-semialdehyde dehydrogenase: RVY76_11875, RVY76_16460.

Further reactions
* L-Glutamate <=> Ammonia + 2-Oxoglutarate. L-Glutamate + NADP+ + H2O <=> 2-Oxoglutarate + Ammonia + NADPH + H+ (R00248, EC 1.4.1.13). Catalysed by glutamate synthase (NADPH) large chain: gltB (RVY76_00990); glutamate synthase (NADPH) small chain: RVY76_00985.
* L-Glutamine + 2-Oxoglutarate => L-Glutamate. 2 L-Glutamate + NADP+ <=> L-Glutamine + 2-Oxoglutarate + NADPH + H+ (R00114, EC 1.4.1.13). Catalysed by glutamate synthase (NADPH) large chain: gltB; glutamate synthase (NADPH) small chain: RVY76_00985.
* L-Glutamate => L-Glutamine. ATP + L-Glutamate + Ammonia <=> ADP + Orthophosphate + L-Glutamine (R00253, EC 6.3.1.2). Catalysed by glutamine synthetase: RVY76_00130, RVY76_00345, RVY76_06080, glnA (RVY76_07310), RVY76_14765.
* L-Glutamine => Ammonia + L-Glutamate. L-Glutamine + H2O <=> L-Glutamate + Ammonia (R00256, EC 3.5.1.2, 6.3.5.5). Catalysed by carbamoyl-phosphate synthase large subunit: carB (RVY76_06495); carbamoyl-phosphate synthase small subunit: carA (RVY76_06940); phosphoribosylformylglycinamidine synthase subunit PurQ / glutaminase: purQ (RVY76_08490).
* L-Glutamine => Carbamoyl phosphate. 2 ATP + L-Glutamine + HCO3- + H2O <=> 2 ADP + Orthophosphate + L-Glutamate + Carbamoyl phosphate (R00575, EC 6.3.5.5). Catalysed by carbamoyl-phosphate synthase large subunit: carB; carbamoyl-phosphate synthase small subunit: carA.
* L-Glutamine => D-Glucosamine 6-phosphate. L-Glutamine + D-Fructose 6-phosphate <=> L-Glutamate + D-Glucosamine 6-phosphate (R00768, EC 2.6.1.16). Catalysed by glutamine---fructose-6-phosphate transaminase (isomerizing): glmS (RVY76_07485).
* L-Glutamine => 5-Phosphoribosylamine. 5-Phosphoribosylamine + Diphosphate + L-Glutamate <=> L-Glutamine + 5-Phospho-alpha-D-ribose 1-diphosphate + H2O (R01072, EC 2.4.2.14). Catalysed by amidophosphoribosyltransferase: purF (RVY76_05955).
* (S)-1-Pyrroline-5-carboxylate <=> L-Glutamate. (S)-1-Pyrroline-5-carboxylate + NAD+ + 2 H2O <=> L-Glutamate + NADH + H+ (R00707, EC 1.2.1.88). Catalysed by RHH-type transcriptional regulator, proline utilization regulon repressor / proline dehydrogenase / delta 1-pyrroline-5-carboxylate dehydrogenase: putA (RVY76_08720).
* (S)-1-Pyrroline-5-carboxylate <=> L-Glutamate. (S)-1-Pyrroline-5-carboxylate + NADP+ + 2 H2O <=> L-Glutamate + NADPH + H+ (R00708, EC 1.2.1.88). Catalysed by RHH-type transcriptional regulator, proline utilization regulon repressor / proline dehydrogenase / delta 1-pyrroline-5-carboxylate dehydrogenase: putA.
* Pyruvate => L-Alanine. L-Alanine + NAD+ + H2O <=> Pyruvate + Ammonia + NADH + H+ (R00396, EC 1.4.1.1). Catalysed by alanine dehydrogenase: ald (RVY76_00770).
* L-Alanine => Pyruvate. L-Alanine + Glyoxylate <=> Pyruvate + Glycine (R00369, EC 2.6.1.44). Catalysed by alanine-glyoxylate transaminase / serine-glyoxylate transaminase / serine-pyruvate transaminase: RVY76_08760.
* L-Aspartate <=> Oxaloacetate. L-Aspartate + 2-Oxoglutarate <=> Oxaloacetate + L-Glutamate (R00355, EC 2.6.1.1). Catalysed by aspartate aminotransferase: RVY76_06145.
* L-Aspartate => N6-(1,2-Dicarboxyethyl)-AMP. GTP + IMP + L-Aspartate <=> GDP + Orthophosphate + N6-(1,2-Dicarboxyethyl)-AMP (R01135, EC 6.3.4.4). Catalysed by adenylosuccinate synthase: RVY76_11505.
* N6-(1,2-Dicarboxyethyl)-AMP => Fumarate. N6-(1,2-Dicarboxyethyl)-AMP <=> Fumarate + AMP (R01083, EC 4.3.2.2). Catalysed by adenylosuccinate lyase: purB (RVY76_07135).
* L-Aspartate => N-Carbamoyl-L-aspartate. Carbamoyl phosphate + L-Aspartate <=> Orthophosphate + N-Carbamoyl-L-aspartate (R01397, EC 2.1.3.2). Catalysed by aspartate carbamoyltransferase catalytic subunit: RVY76_10540.
* L-Aspartate => N-(L-Arginino)succinate. ATP + L-Citrulline + L-Aspartate <=> AMP + Diphosphate + N-(L-Arginino)succinate (R01954, EC 6.3.4.5). Catalysed by argininosuccinate synthase: RVY76_13080.
* N-(L-Arginino)succinate => Fumarate. N-(L-Arginino)succinate <=> Fumarate + L-Arginine (R01086, EC 4.3.2.1). Catalysed by argininosuccinate lyase: argH (RVY76_00795).

This pathway is Alanine, aspartate and glutamate metabolism - Palleronia sp. LCG004.
KEGG pathway plcg00250
Class: Metabolism > Amino acid metabolism
